# Cell cycle organisation > mitosis and meiosis > chromosome segregation > kinetochore proteins > NDC80 outer kinetochore complex > component NDC80

Organism: Setaria viridis
Source: MapMan bin assignment (PLAZA 5.0)

Genes assigned to this bin (2):
- LOC117857954 (kinetochore protein NDC80 homolog)
- LOC117858412 (kinetochore protein NDC80 homolog)

Identifier: 13.3.2.3.2.1
Parent bin: Cell cycle organisation > mitosis and meiosis > chromosome segregation > kinetochore proteins > NDC80 outer kinetochore complex
